A KEGG organism pathway
Organism: Lactuca sativa (garden lettuce) (Eukaryotes > Plants > Eudicots > Daisy family)
Derived from the reference map by orthology, which does not show that the pathway is active here.

## Reaction sequence 1
(1) Uracil <=> 5,6-Dihydrouracil. 5,6-Dihydrouracil + NADP+ <=> Uracil + NADPH + H+ (R00978, EC 1.3.1.2). Catalysed by dihydropyrimidine dehydrogenase (NADP+): PYD1 (111903026).
(2) 5,6-Dihydrouracil <=> 3-Ureidopropionate. 5,6-Dihydrouracil + H2O <=> 3-Ureidopropionate (R02269, EC 3.5.2.2). Catalysed by dihydropyrimidinase: PYD2 (111883228).
(3) 3-Ureidopropionate => beta-Alanine. 3-Ureidopropionate + H2O <=> beta-Alanine + CO2 + Ammonia (R00905, EC 3.5.1.6). Catalysed by beta-ureidopropionase: BETA-UP (111913267).
(4) New starting compound: Thymine <=> (R)-5,6-Dihydrothymine. (R)-5,6-Dihydrothymine + NADP+ <=> Thymine + NADPH + H+ (R01415, EC 1.3.1.2). Catalysed by dihydropyrimidine dehydrogenase (NADP+): PYD1.
(5) (R)-5,6-Dihydrothymine <=> (R)-3-Ureidoisobutyrate. (R)-5,6-Dihydrothymine + H2O <=> (R)-3-Ureidoisobutyrate (R03055, EC 3.5.2.2). Catalysed by dihydropyrimidinase: PYD2.
(6) (R)-3-Ureidoisobutyrate => (R)-3-Amino-2-methylpropanoate. (R)-3-Ureidoisobutyrate + H2O <=> (R)-3-Amino-2-methylpropanoate + CO2 + Ammonia (R04666, EC 3.5.1.6). Catalysed by beta-ureidopropionase: BETA-UP.

## Reaction sequence 2
(1) UDP => dUDP. dUDP + Thioredoxin disulfide + H2O <=> Thioredoxin + UDP (R02018, EC 1.17.4.1). Catalysed by ribonucleoside-diphosphate reductase subunit M1: 111918906, 111882479; ribonucleoside-diphosphate reductase subunit M2: LOC111888996 (111888996), LOC111896236 (111896236), RNR2A (111876578), LOC111877717 (111877717).
(2) dUDP <=> dUTP. ATP + dUDP <=> ADP + dUTP (R02331, EC 2.7.4.6). Catalysed by nucleoside-diphosphate kinase: 111898774, NDPK1 (111921430), NDPK2 (111921513).
(3) dUTP => dUMP. dUTP + H2O <=> dUMP + Diphosphate (R02100, EC 3.6.1.23). Catalysed by dUTP diphosphatase: 111894849, 111909470, 111881355.
(4) dUMP => dTMP. dUMP + 5,10-Methylenetetrahydrofolate <=> Dihydrofolate + dTMP (R02101, EC 2.1.1.45). Catalysed by dihydrofolate reductase / thymidylate synthase: LOC111918249 (111918249), LOC111908602 (111908602).
(5) dTMP => dTDP. ATP + dTMP <=> ADP + dTDP (R02094, EC 2.7.4.9). Catalysed by dTMP kinase: LOC111888691 (111888691), LOC111889282 (111889282).
(6) dTDP <=> dTTP. ATP + dTDP <=> ADP + dTTP (R02093, EC 2.7.4.6). Catalysed by nucleoside-diphosphate kinase: 111898774, NDPK1, NDPK2.

## Reaction sequence 3
(1) UMP <=> UDP. ATP + UMP <=> ADP + UDP (R00158, EC 2.7.4.14, 2.7.4.22). Catalysed by uridylate kinase: 111882891; UMP-CMP kinase: LOC111898744 (111898744), LOC111921405 (111921405), LOC111910851 (111910851).
(2) UDP <=> UTP. ATP + UDP <=> ADP + UTP (R00156, EC 2.7.4.6). Catalysed by nucleoside-diphosphate kinase: 111898774, NDPK1, NDPK2.
(3) UTP => CTP. ATP + UTP + Ammonia <=> ADP + Orthophosphate + CTP (R00571, EC 6.3.4.2). Catalysed by CTP synthase: 111917501, 111902032, 111881984. Alternatively: ATP + UTP + L-Glutamine + H2O <=> ADP + Orthophosphate + CTP + L-Glutamate (R00573, EC 6.3.4.2). Catalysed by CTP synthase: 111917501, 111902032, 111881984.
(4) CTP <=> CDP. ATP + CDP <=> ADP + CTP (R00570, EC 2.7.4.6). Catalysed by nucleoside-diphosphate kinase: 111898774, NDPK1, NDPK2.

## Reaction sequence 4
(1) ADP => dADP. dADP + Thioredoxin disulfide + H2O <=> Thioredoxin + ADP (R02017, EC 1.17.4.1). Catalysed by ribonucleoside-diphosphate reductase subunit M1: 111918906, 111882479; ribonucleoside-diphosphate reductase subunit M2: LOC111888996, LOC111896236, RNR2A, LOC111877717.
(2) dADP => dATP. ATP + dADP <=> ADP + dATP (R01137, EC 2.7.4.6). Catalysed by nucleoside-diphosphate kinase: 111898774, NDPK1, NDPK2.
(3) New starting compound: GDP => dGDP. dGDP + Thioredoxin disulfide + H2O <=> GDP + Thioredoxin (R02019, EC 1.17.4.1). Catalysed by ribonucleoside-diphosphate reductase subunit M1: 111918906, 111882479; ribonucleoside-diphosphate reductase subunit M2: LOC111888996, LOC111896236, RNR2A, LOC111877717.
(4) dGDP => dGTP. ATP + dGDP <=> ADP + dGTP (R01857, EC 2.7.4.6). Catalysed by nucleoside-diphosphate kinase: 111898774, NDPK1, NDPK2.
(5) New starting compound: CDP => dCDP. dCDP + Thioredoxin disulfide + H2O <=> Thioredoxin + CDP (R02024, EC 1.17.4.1). Catalysed by ribonucleoside-diphosphate reductase subunit M1: 111918906, 111882479; ribonucleoside-diphosphate reductase subunit M2: LOC111888996, LOC111896236, RNR2A, LOC111877717.
(6) dCDP <=> dCTP. ATP + dCDP <=> ADP + dCTP (R02326, EC 2.7.4.6). Catalysed by nucleoside-diphosphate kinase: 111898774, NDPK1, NDPK2.
(7) New starting compound: UDP => dUDP. Reaction R02018 (111918906, 111882479, LOC111888996, LOC111896236, RNR2A, LOC111877717), as in step 1 of reaction sequence 2.
(8) dUDP <=> dUTP. Reaction R02331 (111898774, NDPK1, NDPK2), as in step 2 of reaction sequence 2.

## Further reactions
L-Glutamine => Carbamoyl phosphate. 2 ATP + L-Glutamine + HCO3- + H2O <=> 2 ADP + Orthophosphate + L-Glutamate + Carbamoyl phosphate (R00575, EC 6.3.5.5). Catalysed by carbamoyl-phosphate synthase large subunit: CARB (111921689); carbamoyl-phosphate synthase small subunit: CARA (111912241).
Carbamoyl phosphate => N-Carbamoyl-L-aspartate. Carbamoyl phosphate + L-Aspartate <=> Orthophosphate + N-Carbamoyl-L-aspartate (R01397, EC 2.1.3.2). Catalysed by aspartate carbamoyltransferase catalytic subunit: 111899615, 111907962, 111909407, 111885207, 128128855.
N-Carbamoyl-L-aspartate <=> (S)-Dihydroorotate. (S)-Dihydroorotate + H2O <=> N-Carbamoyl-L-aspartate (R01993, EC 3.5.2.3). Catalysed by dihydroorotase: PYR4 (111899942).
(S)-Dihydroorotate <=> Orotate. (S)-Dihydroorotate + Quinone <=> Orotate + Hydroquinone (R01868, EC 1.3.5.2). Catalysed by dihydroorotate dehydrogenase: 111879290, 111879291.
Orotate + 5-Phospho-alpha-D-ribose 1-diphosphate <=> Orotidine 5'-phosphate. Orotidine 5'-phosphate + Diphosphate <=> Orotate + 5-Phospho-alpha-D-ribose 1-diphosphate (R01870, EC 2.4.2.10). Catalysed by uridine monophosphate synthetase: 111889392.
Orotidine 5'-phosphate => UMP. Orotidine 5'-phosphate <=> UMP + CO2 (R00965, EC 4.1.1.23). Catalysed by uridine monophosphate synthetase: 111889392.
Uracil => UMP. UMP + Diphosphate <=> Uracil + 5-Phospho-alpha-D-ribose 1-diphosphate (R00966, EC 2.4.2.9). Catalysed by uracil phosphoribosyltransferase: UPP (111917054).
UMP => Uridine. UMP + H2O <=> Uridine + Orthophosphate (R00963, EC 3.1.3.5). Catalysed by 5'/3'-nucleotidase: LOC111890785 (111890785), LOC111910326 (111910326).
Uridine => UMP. ATP + Uridine <=> ADP + UMP (R00964, EC 2.7.1.48). Catalysed by uridine kinase: LOC111888136 (111888136), LOC111889110 (111889110), LOC111894957 (111894957), LOC111909961 (111909961), LOC111915715 (111915715), LOC111910448 (111910448).
Uracil <=> Pseudouridine 5'-phosphate. Uracil + D-Ribose 5-phosphate <=> Pseudouridine 5'-phosphate + H2O (R01055, EC 4.2.1.70). Catalysed by pseudouridylate synthase: 111875950.
Uridine => UMP. UTP + Uridine <=> UDP + UMP (R00967). Catalysed by uridine kinase: LOC111888136, LOC111889110, LOC111894957, LOC111909961, LOC111915715, LOC111910448.
Uridine => UMP. GTP + Uridine <=> GDP + UMP (R00968, EC 2.7.1.48). Catalysed by uridine kinase: LOC111888136, LOC111889110, LOC111894957, LOC111909961, LOC111915715, LOC111910448.
Uridine => UMP. ITP + Uridine <=> IDP + UMP (R00970). Catalysed by uridine kinase: LOC111888136, LOC111889110, LOC111894957, LOC111909961, LOC111915715, LOC111910448.
Uridine => Uracil. Uridine + H2O <=> Uracil + D-Ribose (R01080, EC 3.2.2.3). Catalysed by uridine nucleosidase: LOC111894401 (111894401), LOC111905027 (111905027), LOC111890777 (111890777), LOC111890772 (111890772).
Uridine => UMP. dGTP + Uridine <=> dGDP + UMP (R01880). Catalysed by uridine kinase: LOC111888136, LOC111889110, LOC111894957, LOC111909961, LOC111915715, LOC111910448.
Uridine => UMP. dTTP + Uridine <=> dTDP + UMP (R02097). Catalysed by uridine kinase: LOC111888136, LOC111889110, LOC111894957, LOC111909961, LOC111915715, LOC111910448.
Uridine => UMP. dCTP + Uridine <=> dCDP + UMP (R02327). Catalysed by uridine kinase: LOC111888136, LOC111889110, LOC111894957, LOC111909961, LOC111915715, LOC111910448.
Uridine => UMP. dUTP + Uridine <=> dUDP + UMP (R02332). Catalysed by uridine kinase: LOC111888136, LOC111889110, LOC111894957, LOC111909961, LOC111915715, LOC111910448.
UDP => UMP. UDP + H2O <=> UMP + Orthophosphate (R00155, EC 3.6.1.5). Catalysed by apyrase: LOC111879065 (111879065), LOC111880034 (111880034); apyrase: 111905368.
dUMP => dUDP. ATP + dUMP <=> ADP + dUDP (R02098, EC 2.7.4.9). Catalysed by dTMP kinase: LOC111888691, LOC111889282.
dUMP => Deoxyuridine. dUMP + H2O <=> Deoxyuridine + Orthophosphate (R02102, EC 3.1.3.5, 3.1.3.89). Catalysed by 5'/3'-nucleotidase: LOC111890785, LOC111910326; 5'-deoxynucleotidase: LOC111910455 (111910455), LOC111883703 (111883703).
Deoxyuridine => dUMP. ATP + Deoxyuridine <=> ADP + dUMP (R02099, EC 2.7.1.21). Catalysed by thymidine kinase: LOC111915804 (111915804), TK1A (111902848).
dTMP => Thymidine. dTMP + H2O <=> Thymidine + Orthophosphate (R01569, EC 3.1.3.5, 3.1.3.89). Catalysed by 5'/3'-nucleotidase: LOC111890785, LOC111910326; 5'-deoxynucleotidase: LOC111910455, LOC111883703.
Thymidine => dTMP. ATP + Thymidine <=> ADP + dTMP (R01567, EC 2.7.1.21). Catalysed by thymidine kinase: LOC111915804, TK1A.
dTDP => dTMP. dTDP + H2O <=> dTMP + Orthophosphate (R02092, EC 3.6.1.5). Catalysed by apyrase: LOC111879065, LOC111880034; apyrase: 111905368.
dTTP => dTDP. dTTP + H2O <=> dTDP + Orthophosphate (R02095, EC 3.6.1.5). Catalysed by apyrase: LOC111879065, LOC111880034; apyrase: 111905368.
dTTP => dTMP. dTTP + H2O <=> dTMP + Diphosphate (R11323, EC 3.6.1.9). Catalysed by ectonucleotide pyrophosphatase/phosphodiesterase family member 1/3: LOC111905660 (111905660).
UTP => UDP. UTP + H2O <=> UDP + Orthophosphate (R00159, EC 3.6.1.5). Catalysed by apyrase: LOC111879065, LOC111880034; apyrase: 111905368.
UTP => UMP. UTP + H2O <=> UMP + Diphosphate (R00662, EC 3.6.1.9). Catalysed by ectonucleotide pyrophosphatase/phosphodiesterase family member 1/3: LOC111905660.
CTP => CMP. CTP + H2O <=> CMP + Diphosphate (R00515, EC 3.6.1.9). Catalysed by ectonucleotide pyrophosphatase/phosphodiesterase family member 1/3: LOC111905660.
Cytidine => CMP. ATP + Cytidine <=> ADP + CMP (R00513, EC 2.7.1.48). Catalysed by uridine kinase: LOC111888136, LOC111889110, LOC111894957, LOC111909961, LOC111915715, LOC111910448.
CMP => Cytidine. CMP + H2O <=> Cytidine + Orthophosphate (R00511, EC 3.1.3.5, 3.1.3.91). Catalysed by 5'/3'-nucleotidase: LOC111890785, LOC111910326; 7-methylguanosine nucleotidase: 111906958.
Cytidine => CMP. UTP + Cytidine <=> UDP + CMP (R00516). Catalysed by uridine kinase: LOC111888136, LOC111889110, LOC111894957, LOC111909961, LOC111915715, LOC111910448.
CMP <=> CDP. ATP + CMP <=> ADP + CDP (R00512, EC 2.7.4.14). Catalysed by UMP-CMP kinase: LOC111898744, LOC111921405, LOC111910851.
CDP => CMP. CDP + H2O <=> CMP + Orthophosphate (R00514, EC 3.6.1.5). Catalysed by apyrase: LOC111879065, LOC111880034; apyrase: 111905368.
dCTP => dCMP. dCTP + H2O <=> dCMP + Diphosphate (R01668, EC 3.6.1.12). Catalysed by dCTP diphosphatase: 111896801, 111903965, 111883285, 111887751.
dCMP => dUMP. dCMP + H2O <=> dUMP + Ammonia (R01663, EC 3.5.4.12). Catalysed by dCMP deaminase: 111920162.
dCMP => Deoxycytidine. dCMP + H2O <=> Deoxycytidine + Orthophosphate (R01664, EC 3.1.3.5, 3.1.3.89). Catalysed by 5'/3'-nucleotidase: LOC111890785, LOC111910326; 5'-deoxynucleotidase: LOC111910455, LOC111883703.
dCMP <=> dCDP. ATP + dCMP <=> ADP + dCDP (R01665, EC 2.7.4.14). Catalysed by UMP-CMP kinase: LOC111898744, LOC111921405, LOC111910851.
2'-Deoxy-5-hydroxymethylcytidine-5'-diphosphate => 2'-Deoxy-5-hydroxymethylcytidine-5'-triphosphate. 2'-Deoxy-5-hydroxymethylcytidine-5'-diphosphate + ATP <=> 2'-Deoxy-5-hydroxymethylcytidine-5'-triphosphate + ADP (R00139, EC 2.7.4.6). Catalysed by nucleoside-diphosphate kinase: 111898774, NDPK1, NDPK2.
Deoxycytidine => Deoxyuridine. Deoxycytidine + H2O <=> Deoxyuridine + Ammonia (R02485, EC 3.5.4.5). Catalysed by cytidine deaminase: LOC111892548 (111892548), CDA1 (111905700).
Cytidine => CMP. GTP + Cytidine <=> GDP + CMP (R00517, EC 2.7.1.48). Catalysed by uridine kinase: LOC111888136, LOC111889110, LOC111894957, LOC111909961, LOC111915715, LOC111910448.
Cytidine => CMP. dATP + Cytidine <=> dADP + CMP (R01548). Catalysed by uridine kinase: LOC111888136, LOC111889110, LOC111894957, LOC111909961, LOC111915715, LOC111910448.
Cytidine => Uridine. Cytidine + H2O <=> Uridine + Ammonia (R01878, EC 3.5.4.5). Catalysed by cytidine deaminase: LOC111892548, CDA1.
Cytidine => CMP. dGTP + Cytidine <=> dGDP + CMP (R02091). Catalysed by uridine kinase: LOC111888136, LOC111889110, LOC111894957, LOC111909961, LOC111915715, LOC111910448.
Cytidine => CMP. dCTP + Cytidine <=> dCDP + CMP (R02371). Catalysed by uridine kinase: LOC111888136, LOC111889110, LOC111894957, LOC111909961, LOC111915715, LOC111910448.
Cytidine => CMP. dUTP + Cytidine <=> dUDP + CMP (R02372). Catalysed by uridine kinase: LOC111888136, LOC111889110, LOC111894957, LOC111909961, LOC111915715, LOC111910448.
CTP => CDP. CTP + H2O <=> CDP + Orthophosphate (R00569, EC 3.6.1.5). Catalysed by apyrase: LOC111879065, LOC111880034; apyrase: 111905368.
P1,P4-Bis(5'-uridyl) tetraphosphate => UTP. P1,P4-Bis(5'-uridyl) tetraphosphate + H2O <=> UTP + UMP (R00969, EC 3.6.1.17). Catalysed by bis(5'-nucleosidyl)-tetraphosphatase: NUDX25 (111898194).
3'-UMP => Uridine. 3'-UMP + H2O <=> Uridine + Orthophosphate (R01877, EC 3.1.3.6). Catalysed by 5'/3'-nucleotidase: LOC111890785, LOC111910326.
3'-CMP => Cytidine. 3'-CMP + H2O <=> Cytidine + Orthophosphate (R02370, EC 3.1.3.6). Catalysed by 5'/3'-nucleotidase: LOC111890785, LOC111910326.

## Compounds on the reference map, across all species
UDP; DNA; RNA; CMP; CTP; L-Glutamine; UTP; Urea; beta-Alanine; UMP; Uracil; CDP; 5-Phospho-alpha-D-ribose 1-diphosphate; Carbamoyl phosphate; Thymine; Thymidine; 3-Oxopropanoate; dCMP; Orotate; Uridine; (S)-Dihydroorotate; dTDP; dTMP; dUMP; Cytosine; Malonate; 5,6-Dihydrouracil; N-Carbamoyl-L-aspartate; dCTP; dTTP; dUTP; Cytidine; Deoxyuridine; 2-Deoxy-D-ribose 1-phosphate; dCDP; Barbiturate; Deoxycytidine; 3',5'-Cyclic CMP; 3-Hydroxypropanoate; Orotidine 5'-phosphate; Pseudouridine 5'-phosphate; (R)-3-Amino-2-methylpropanoate; dUDP; 3'-UMP; Carbamate; Pseudouridine; Methylmalonate; 2',3'-Cyclic CMP; 2',3'-Cyclic UMP; 5-Methylcytosine; 3-Ureidopropionate; 5-Hydroxymethyldeoxycytidylate; 5-Methylbarbiturate; 3'-CMP; P1,P4-Bis(5'-uridyl) tetraphosphate; 2'-Deoxy-5-hydroxymethylcytidine-5'-diphosphate; 2'-Deoxy-5-hydroxymethylcytidine-5'-triphosphate; 3-Oxo-3-ureidopropanoate; (Z)-3-Ureidoacrylate peracid; (Z)-3-Peroxyaminoacrylate; Aminoacrylate; Ureidoacrylate; 3-Oxo-3-ureidoisobutyrate; (R)-5,6-Dihydrothymine; (R)-3-Ureidoisobutyrate; 3',5'-Cyclic UMP

Name of this pathway: Pyrimidine metabolism - Lactuca sativa (garden lettuce)
KEGG pathway lsv00240
Class: Metabolism > Nucleotide metabolism

## Modules complete in this genome
Pyrimidine degradation, uracil => beta-alanine, thymine => 3-aminoisobutanoate (M00046)
Pyrimidine ribonucleotide biosynthesis, UMP => UDP/UTP,CDP/CTP (M00052)
Deoxyribonucleotide biosynthesis, ADP/GDP/CDP/UDP => dATP/dGTP/dCTP/dUTP (M00053)
Pyrimidine deoxyribonucleotide biosynthesis, UDP => dTTP (M00938)

## Related pathways
Pentose phosphate pathway; Arginine biosynthesis; Alanine, aspartate and glutamate metabolism; Valine, leucine and isoleucine degradation; beta-Alanine metabolism
